Methylglyoxal degradation in Caulobacter henricii

Class: Secondary metabolite metabolism. Proteins placed by automatic annotation (unreviewed entries).

Sub-pathway: (R)-lactate from methylglyoxal
Step 2 of 2: hydroxyacylglutathione hydrolase (EC 3.1.2.6). Genes: gloB (AQ619_02395, A0A0P0NW88)
  an S-(2-hydroxyacyl)glutathione + H2O = a 2-hydroxy carboxylate + glutathione + H(+) [RHEA:21864]
